Glutamate metabolism in Bacteroides uniformis ERR2230159
Subsystem of AGORA2 Bacteroides uniformis ERR2230159, a genome-scale metabolic model of Bacteroides uniformis ERR2230159, version 2.01. It holds 7 reactions and 11 genes.

1. glutamate racemase (GLUR), EC 5.1.1.3
   D-Glutamate ⇌ L-glutamate  (cytosol)
   Genes: ERR2230159.contigs.RAST.CDS.3338
   MetaNetX MNXR31606

2. Glutamine Synthetase (GLNS), EC 6.3.1.2
   ATP + L-glutamate + Ammonium → ADP + L-glutamine + H+ + phosphate  (cytosol)
   Genes: (ERR2230159.contigs.RAST.CDS.961 or ERR2230159.contigs.RAST.CDS.4016) or ERR2230159.contigs.RAST.CDS.2077
   Rhea 16172; KEGG R00253; MetaNetX MNXR100024

3. glutaminase (GLUN), EC 1.4.1.13, 1.4.7.1, 3.5.1.2, 3.5.1.38, 4.3.3.6, 6.3.4.2, 6.3.5.2, 6.3.5.4, 6.3.5.5
   L-glutamine + H2O → L-glutamate + Ammonium  (cytosol)
   Genes: ERR2230159.contigs.RAST.CDS.2244 or ERR2230159.contigs.RAST.CDS.1876
   Rhea 15892; KEGG R00256; MetaNetX MNXR100030

4. Glutamate Decarboxylase (GLUDC), EC 4.1.1.15
   L-glutamate + H+ → 4-Aminobutanoate + CO2  (cytosol)
   Genes: ERR2230159.contigs.RAST.CDS.2245
   Rhea 17788; KEGG R00261; MetaNetX MNXR95942

5. glutamate dehydrogenase (NAD) (GLUDxi), EC 1.4.1.4
   L-glutamate + H2O + NAD+ → 2-Oxoglutarate + H+ + NADH + Ammonium  (cytosol)
   Genes: ERR2230159.contigs.RAST.CDS.4072 or ERR2230159.contigs.RAST.CDS.4053
   MetaNetX MNXR82979

6. glutamate dehydrogenase (NADP) (GLUDy), EC 1.4.1.4
   L-glutamate + H2O + NADP+ ⇌ 2-Oxoglutarate + H+ + NADPH + Ammonium  (cytosol)
   Genes: ERR2230159.contigs.RAST.CDS.4053
   MetaNetX MNXR82980

7. L-Glutamate:NADP+ oxidoreductase (transaminating) (GLUOX), EC 1.4.1.13
   2 L-glutamate + NADP+ ⇌ 2-Oxoglutarate + L-glutamine + H+ + NADPH  (cytosol)
   Genes: ERR2230159.contigs.RAST.CDS.2548 and ERR2230159.contigs.RAST.CDS.2547
   MetaNetX MNXR31609

Genes: ERR2230159.contigs.RAST.CDS.961, ERR2230159.contigs.RAST.CDS.4016, ERR2230159.contigs.RAST.CDS.2077, ERR2230159.contigs.RAST.CDS.2245, ERR2230159.contigs.RAST.CDS.4072, ERR2230159.contigs.RAST.CDS.4053, ERR2230159.contigs.RAST.CDS.2244, ERR2230159.contigs.RAST.CDS.1876, ERR2230159.contigs.RAST.CDS.2548, ERR2230159.contigs.RAST.CDS.2547, ERR2230159.contigs.RAST.CDS.3338